Organism: Mimulus guttatus
Source: MguttatusCyc enzyme list, placed on PMN pathways by enzyme name (computationally predicted pathway/genome database)

Reaction steps:
1. β-D-fructofuranose 6-phosphate <=> α-D-glucose 6-phosphate (EC 5.3.1.9)
   enzyme: glucose-6-phosphate isomerase, encoded by Migut.N02863, Migut.C00716
2. D-glucopyranose 6-phosphate <=> α-D-glucopyranose 1-phosphate (EC 5.4.2.2)
   enzyme: phosphoglucomutase, encoded by Migut.E00456, Migut.F01983, Migut.F01162
3. H+ + α-D-glucopyranose 1-phosphate + ATP => ADP-α-D-glucose + diphosphate (EC 2.7.7.27)
   enzyme: glucose-1-phosphate adenylyltransferase, encoded by Migut.B00222, Migut.J00613, Migut.N03018, Migut.M00521, Migut.M01475, Migut.G00309
4. ADP-α-D-glucose + a (1→4)-α-D-glucan => ADP + a (1→4)-α-D-glucan (EC 2.4.1.21)
   enzyme: glycogen synthase, encoded by Migut.M00940, Migut.M01321, Migut.M00941, Migut.J00854, Migut.H00304, Migut.H02246, Migut.H00928, Migut.F00206
5. a (1→4)-α-D-glucan => a (1,6)-α-D-glucosyl-(1,4)-α-glucan (EC 2.4.1.18)
   enzyme: 1,4-alpha-glucan branching enzyme, encoded by Migut.J00975, Migut.H01807, Migut.C00387
6. n (1,6)-α-D-glucosyl-(1,4)-α-glucan + n H2O => n maltooligosaccharide + n (1,6)-α-D-glucosyl-(1,4)-α-glucan (EC 3.2.1.68)
   enzyme: Isoamylase, encoded by Migut.J00824, Migut.N00854, Migut.C00087
7. n (1,6)-α-D-glucosyl-(1,4)-α-glucan => n amylopectin (location: chloroplast stroma)
   no enzyme is linked to this step in the database
8. ADP-α-D-glucose + n (1→4)-α-D-glucan => ADP + n α-amylose (EC 2.4.1.242)
   no enzyme is linked to this step in the database
   follows step 4
9. n α-amylose => n amylopectin (EC 2.4.1.18)
   no enzyme is linked to this step in the database
10. n amylopectin + α-amylose => n starch
   no enzyme is linked to this step in the database
   follows step 8, 7

Genes (25): Migut.N02863, Migut.C00716, Migut.E00456, Migut.F01983, Migut.F01162, Migut.B00222, Migut.J00613, Migut.N03018, Migut.M00521, Migut.M01475, Migut.G00309, Migut.M00940, Migut.M01321, Migut.M00941, Migut.J00854, Migut.H00304, Migut.H02246, Migut.H00928, Migut.F00206, Migut.J00975, Migut.H01807, Migut.C00387, Migut.J00824, Migut.N00854, Migut.C00087

Pathway name: starch biosynthesis

Identifier: PWY-622
Pathway class: Glycogen and Starch Biosynthesis
Part of: superpathway of sucrose and starch metabolism I (non-photosynthetic tissue)
Linked pathways: 3-phospho-D-glycerate -> Calvin-Benson-Bassham cycle; β-D-fructofuranose 6-phosphate -> Calvin-Benson-Bassham cycle; starch -> starch degradation II
Expected taxonomic range: Rhodophyta; Cyanobacteriota; Viridiplantae
Evidence in the reference record: experimental
References: PMID 10929100, 18400487, 23393426, 18815382, 11208806, 21185717, 12239416

Summary (from the reference record of this pathway):
General Background Glycogen and starch, megadalton-sized glucose polymers, are the major reservoir of readily available energy and carbon compounds in most living organisms, ranging from archaea, eubacteria and yeasts, up to higher eukaryotes including plants and animals. Only parasites seem to lack enzymes for the metabolism of these compounds [PMID 12175798]. The linkages between the glucose units in glycogen are comprised of approximately 90% α-1,4 linkages, with the remainder being α-1,6 branch glucosyl linkages. The average chain length is about 12 to 14 glucose units. T he structure of starch in higher plants differs from that of glycogen in animals and bacteria in that amylopectin, a major component of starch, has a highly organized structure designated as tandem-cluster structure, in which the structural unit clusters are tandem-linked to form amylopectin molecules. The tandem-cluster structure of amylopectin is considered to be synthesized by concerted reactions catalyzed by three classes of enzymes, i.e. starch synthase, starch branching enzyme and starch debranching enzyme, each of which is composed of multiple isozymes having different contribution to the cluster structure. In contrast, it is generally accepted that glycogen can be synthesized by a single form of glycogen synthase and glycogen branching enzyme in animals and bacteria. Glycogen and starch synthases are classified in two large and distinct famillies: the mammalian and yeast enzymes utilize UDP-α-D-glucose as the glucosyl group donor (see glycogen biosynthesis), while bacterial and plant enzymes prefer ADP-α-D-glucose (see glycogen biosynthesis I (from ADP-D-Glucose) and starch biosynthesis). It has been reported that cyanobacteria synthesize glycogen while red algae produce floridean-starch with structure that is intermediate between starch and glycogen, and that green algae accumulate amylopectin-like polysaccharides. However, some cyanobacteria have distinct α-polyglucans (which were designated as semi-amylopectin), making them a transition point between glycogen and starch biosynthesis [PMID 15695453]. About This Pathway Starch is an α-glucan. Its counter part in animals is glycogen. There are two types of starch: amylose and amylopectin. Amylose contains up to several thousand α-glucosyl units linked almost exclusively in α(1->4) linkage with very few branches of α(1->6) linkage. Amylose accounts for 30% of starch. Amylopectin, on the other hand is a much more branched molecule and contains up to several million glucosyl residues. Amylopectin accounts for 70% of starch. Starch is synthesized in plastids, including chloroplasts in photosynthetic tissues and amyloplasts in non-photosynthetic tissues such as seeds, roots, and tubers. Starch synthesized in chloroplasts of photosynthetic tissues is degraded to hexoses during the dark period. The derived hexoses are exported to the cytosol and used in sucrose synthesis. But the majority of hexoses derived from starch degradation are converted to triose phosphate which is then transported to the cytosol for sucrose synthesis. Sucrose can be readily transported to non-photosynthetic tissues to support plant growth or for starch synthesis in amyloplasts. The starch biosynthesis pathway depicted here includes both chloroplast and amyloplast pathways. The starting point for chloroplast pathway is fructose-6-phosphate, a product of photosynthetic carbon fixation. The starting point for amyloplast pathway is glucose-1-phosphate, a product of sucrose degradation. Studies from potato, pea, and maize indicate that glucose-6-phosphate, in addition to glucose-1-phosphate, can be imported into the amyloplast and can serve as the starting point for starch biosynthesis [PMID 10929100].
